One subsystem of EMBL GEMs Bathymodiolus platifrons methanotrophic gill symbiont HPD1508 B01 01, a genome-scale metabolic model of Bathymodiolus platifrons methanotrophic gill symbiont HPD1508 B01 01: 3 reactions and 4 genes.
The model file names no subsystems; reactions are grouped by the subsystem or pathway that their identifiers have in BiGG, VMH, KEGG or MetaCyc, so a group may be only a fragment of its pathway.

- ATP + L-Glutamate + Ammonium → ADP + L-Glutamine + H+ + Phosphate in the cytosol. Glutamine synthetase (EC 6.3.1.2), encoded by WP_087868900.1.
- L-Glutamine + H2O → L-Glutamate + Ammonium in the cytosol. Glutaminase (EC 6.3.5.5), encoded by WP_087868160.1 or WP_087870172.1.
- L-Glutamate + H+ → 4-Aminobutanoate + CO2 in the cytosol. Glutamate Decarboxylase (EC 4.1.1.15), encoded by WP_087870314.1.

Subsystem: Glutamate metabolism